Exchange and demand reactions in Eubacterium maltosivorans
Subsystem of 2041044.6 (emmamglass/ProbioticsAndWomensHealth), a genome-scale metabolic model of Eubacterium maltosivorans. It holds 51 reactions.

Boundary reactions, extracellular, both ways: Phosphate; L-Tryptophan; Thyminose; Thiamin; L-Leucine; Cytidine; D-Fructose; Adenosine; Ca2+; Pyridoxol; Cl-; Citrulline; L-Valine; Fe2+; Co2+; Na+; Citrate; BIOT; L-Asparagine; Guanosine; Mg; K+; PAN; Riboflavin; L-Methionine; Oxaloacetate; L-Histidine; Tetrathionate; L-Proline; Folate; L-Phenylalanine; Mn2+; H2O; D-fructose-6-phosphate; H+; Sulfite; methymenaquinol 7; L-Alanine; L-Arginine; L-Aspartate; L-Cysteine; L-Glutamine; L-Glutamate; Glycine; L-Isoleucine; L-Lysine; L-Serine; L-Threonine; L-Tyrosine; D-Glucose.

Boundary reactions, cytosol, leaves the system: Biomass.